One subsystem of 9749 (GEMsforTrophicLevels), a genome-scale metabolic model of Delphinapterus leucas: 10 reactions and 144 genes.

reaction | equation | compartment | EC | gene rule | PMID
HMR_3975 | H2O + PPi -> H+ + 2 Pi | endoplasmic reticulum | 3.6.1.1 | PPA1 or PRUNE1 or PPA2 or LHPP or LOC111188053 | 10542310, 16300924
HMR_3977 | H2O + PPi -> H+ + 2 Pi | cytosol | 3.6.1.1 | PPA1 or PRUNE1 or PPA2 or LHPP or LOC111188053 | 10542310, 16300924
HMR_3979 | H2O + PPi -> H+ + 2 Pi | peroxisome | 3.6.1.1 | PPA1 or PRUNE1 or PPA2 or LHPP or LOC111188053 | 10542310, 16300924
HMR_6911 | FADH2 + ubiquinone <-> FAD + ubiquinol | mitochondria | 1.5.5.1 | ETFB or ETFDH or ETFA or SDHC | -
HMR_6912 | H2O + PPi -> H+ + 2 Pi | mitochondria | 3.6.1.1 | PPA1 or PRUNE1 or PPA2 or LHPP or LOC111188053 | 10542310, 16300924
HMR_6916 | ADP [mitochondria] + Pi [mitochondria] + 3 H+ [inner mitochondria] -> ATP [mitochondria] + 2 H+ [mitochondria] + H2O [mitochondria] | several | 3.6.1.3, 3.6.1.5, 3.6.3.1, 3.6.3.10, 3.6.3.14, 3.6.3.8, 3.6.3.9, 3.6.4.3, 3.6.4.4, 3.6.4.6, 3.6.4.12, 3.6.4.13 | (ATP5F1B or LOC111169276) and (ENSDLEG00000000845 or ENSDLEG00000020682) and (ENSDLEG00000010773 or LOC111174139) and (ENSDLEG00000002550 or ATP5MG or LOC111167545) and (ATP6 or ENSDLEG00000014223 or ENSDLEG00000018612) and (ATP5MF or ENSDLEG00000017069 or ENSDLEG00000020207 or ENSDLEG00000021779) and ATP5F1C and ATP5MC3 and ATP5PF and ATP5MK and ATP5PD and ATP5F1D and ATP5PB and ATP5ME and ATP5F1A and ATP5PO | 2687158
HMR_6921 | 5 H+ [mitochondria] + NADH [mitochondria] + ubiquinone [mitochondria] -> NAD+ [mitochondria] + ubiquinol [mitochondria] + 4 H+ [inner mitochondria] | several | 1.6.5.3 | (LOC111175937 or NDUFB4) and (ENSDLEG00000003728 or LOC115803925 or NDUFB1) and (NDUFA13 or ENSDLEG00000013578) and (ND1 or ENSDLEG00000021506) and (ND4L or ENSDLEG00000008360 or ENSDLEG00000021986) and (ENSDLEG00000002848 or ENSDLEG00000012040 or ENSDLEG00000021093) and (ENSDLEG00000005337 or LOC111186137 or ENSDLEG00000019031) and (ENSDLEG00000016004 or NDUFA1 or ENSDLEG00000020415) and (NDUFA5 or ENSDLEG00000017363) and (NDUFB5 or ENSDLEG00000021381) and (NDUFA9 or ENSDLEG00000019741) and (ENSDLEG00000018073 or NDUFB11) and (NDUFC2 or LOC111183311) and (NDUFA3 or ENSDLEG00000015927) and (ENSDLEG00000012758 or NDUFV2) and ND2 and ND3 and ND4 and ND5 and ND6 and NDUFS3 and NDUFA2 and NDUFA8 and NDUFS6 and NDUFS8 and NDUFV1 and NDUFB10 and NDUFS5 and NDUFS1 and NDUFAB1 and NDUFS4 and NDUFA12 and NDUFS7 and NDUFS2 and NDUFA11 and NDUFB8 and NDUFA6 and NDUFB3 and NDUFB9 and NDUFA10 and NDUFB6 and NDUFV3 and NDUFB7 | 8443209
HMR_6914 | 4 ferrocytochrome C [mitochondria] + 8 H+ [mitochondria] + O2 [mitochondria] -> 4 ferricytochrome C [mitochondria] + 2 H2O [mitochondria] + 4 H+ [inner mitochondria] | several | 1.9.3.1 | (COX7A2 or ENSDLEG00000018922) and (ENSDLEG00000001380 or ENSDLEG00000005524 or LOC111165260 or COX7C) and (COX7B or ENSDLEG00000004388 or ENSDLEG00000009763 or ENSDLEG00000017596) and (COX5B or LOC111184666) and COX1 and COX2 and COX3 and COX4I1 and COX7A1 and COX6B1 and COX6C and LOC111170285 and COX5A and ENSDLEG00000004730 and COX7B2 and COX4I2 and ENSDLEG00000013363 and COX8A and COX6A2 | 3030416
HMR_6918 | 2 ferricytochrome C [mitochondria] + 2 H+ [mitochondria] + ubiquinol [mitochondria] -> 2 ferrocytochrome C [mitochondria] + ubiquinone [mitochondria] + 4 H+ [inner mitochondria] | several | 1.10.2.2 | (ENSDLEG00000005436 or LOC111166514 or UQCR11) and (ENSDLEG00000020369 or UQCRC2) and (UQCRB or ENSDLEG00000003520 or ENSDLEG00000008176 or LOC111183412 or ENSDLEG00000018913) and (UQCRQ or ENSDLEG00000012496) and (ENSDLEG00000004342 or UQCRH) and CYTB and UQCRFS1 and CYC1 and UQCR10 and UQCRC1 | 459885
CYOOm3i | 4 ferrocytochrome C [mitochondria] + 7.92 H+ [mitochondria] + O2 [mitochondria] -> 4 ferricytochrome C [mitochondria] + 1.96 H2O [mitochondria] + 0.02 O2- [mitochondria] + 4 H+ [inner mitochondria] | several | - | (COX7A2 or ENSDLEG00000018922) and (ENSDLEG00000001380 or ENSDLEG00000005524 or LOC111165260 or COX7C) and (COX7B or ENSDLEG00000004388 or ENSDLEG00000009763 or ENSDLEG00000017596) and (COX5B or LOC111184666) and COX1 and COX2 and COX3 and COX4I1 and COX7A1 and COX6B1 and COX6C and LOC111170285 and COX5A and ENSDLEG00000004730 and COX7B2 and COX4I2 and ENSDLEG00000013363 and COX8A and COX6A2 | -

Subsystem: Oxidative phosphorylation